Organism: Homo sapiens
Category: Metabolite Pathway / Metabolic

Reactions among these elements
1. Malonyl-CoA => Acetyl-CoA + Carbon dioxide; catalysed by Malonyl-CoA decarboxylase, mitochondrial (MLYCD)
2. Acetyl-CoA + L-Carnitine <=> L-Acetylcarnitine + Coenzyme A; catalysed by Carnitine O-acetyltransferase (CRAT)
3. L-Acetylcarnitine + L-Carnitine => Acetyl-CoA + Coenzyme A; catalysed by Carnitine O-acetyltransferase (CRAT)
4. Acetyl-CoA => Malonyl-CoA; catalysed by Acetyl-CoA carboxylase 1 (ACACA)

Proteins
Carnitine O-palmitoyltransferase 1, liver isoform (CPT1A, P50416); Long-chain fatty acid transport protein 1 (SLC27A1, Q6PCB7); Mitochondrial carnitine/acylcarnitine carrier protein (SLC25A20, O43772); Long-chain-fatty-acid--CoA ligase 1 (ACSL1, P33121); Acetyl-CoA carboxylase 1 (ACACA, Q13085); Malonyl-CoA decarboxylase, mitochondrial (MLYCD, O95822); Carnitine O-palmitoyltransferase 2, mitochondrial (CPT2, P23786); Carnitine O-acetyltransferase (CRAT, P43155); Transporter

Genes in the diagram
SLC22A5

Compounds and other labels in the diagram
Acetyl-CoA; Adenosine monophosphate; Adenosine triphosphate; Biotin; Carbon dioxide; Coenzyme A; Fatty Acids; L-Acetylcarnitine; L-Carnitine; Magnesium; Malonyl-CoA; Manganese; Pyrophosphate

Description
(9S,10E,12Z)-9-hydroperoxyoctadeca-10,12-dienoylcarnitine is an acylcarnitine. The general role of acylcarnitines is to transport acyl-groups, organic acids and fatty acids, from the cytoplasm into the mitochondria so that they can be broken down to produce energy. As part of this process, (9S,10E,12Z)-9-hydroperoxyoctadeca-10,12-dienoic acid is first transported into the cell via the long-chain fatty acid transport protein 1 (FATP1). Once inside the cell it undergoes a reaction to form an acyl-CoA derivative called (9S,10E,12Z)-9-hydroperoxyoctadeca-10,12-dienoyl-CoA. This reaction is facilitated by the long-chain fatty-acid CoA ligase 1 protein, which adds a CoA moiety to appropriate acyl groups. Many acyl-CoA groups will then further react with other zwitterionic compounds such as carnitine (to form acylcarnitines) and amino acids (to form acyl amides). The carnitine needed to form acylcarnitines inside the cell is transported into the cell by the organic cation/carnitine transporter 2. In forming an acylcarnitine derivative, (9S,10E,12Z)-9-hydroperoxyoctadeca-10,12-dienoyl-CoA reacts with L-carnitine to form (9S,10E,12Z)-9-hydroperoxyoctadeca-10,12-dienoylcarnitine. This reaction is catalyzed by carnitine O-palmitoyltransferase. This enzyme resides in the mitochondrial outer membrane. While this reaction takes place, the (9S,10E,12Z)-9-hydroperoxyoctadeca-10,12-dienoylcarnitine is moved into the mitochondrial intermembrane space. Following the reaction, the newly synthesized acylcarnitine is transported into the mitochondrial matrix by a mitochondrial carnitine/acylcarnitine carrier protein found in the mitochondrial inner membrane. Once in the matrix, (9S,10E,12Z)-9-hydroperoxyoctadeca-10,12-dienoylcarnitine can react with the carnitine O-palmitoyltransferase 2 enzyme found in the mitochondrial inner membrane to once again form (9S,10E,12Z)-9-hydroperoxyoctadeca-10,12-dienoyl-CoA and L-carnitine. (9S,10E,12Z)-9-hydroperoxyoctadeca-10,12-dienoyl-CoA then enters into the mitochondrial beta-oxidation pathway to form aceytl-CoA. Acetyl-CoA can go on to enter the TCA cycle, or it can react with L-carnitine to form L-acetylcarnitine in a reaction catalyzed by Carnitine O-acetyltransferase. This reaction can occur in both directions, and L-acetylcarnitine and CoA can react to form acetyl-CoA and L-carnitine in certain circumstances. Finally, acetyl-CoA in the cytosol can be catalyzed by acetyl-CoA carboxylase 1 to form malonyl-CoA, which inhibits the action of carnitine O-palmitoyltransferase 1, thereby preventing (9S,10E,12Z)-9-hydroperoxyoctadeca-10,12-dienoylcarnitine from forming and thereby preventing it from being transported into the mitochondria.

References
PMID 1607358, PMID 8584017, PMID 14702039, PMID 12189492, PMID 7892212

Pathway: Acylcarnitine (9S,10E,12Z)-9-hydroperoxyoctadeca-10,12-dienoylcarnitine (SMP0123486, PW124942)